# A6JU26
Organism: Rattus norvegicus (translated from human by orthology)
Evidence: text mining, prediction, high-throughput screens or automatic expansion of pathway diagrams; not curated as such by hand
Identifier: A6JU26

Text-mined or predicted regulation:
- Transcription factors without a cited paper, each regulates transcription of A6JU26: A0A8I5ZMQ8, Egr1, Ets1, Fos, Foxa1, Gata3, Hnf4a, Prdm14, Tfap2c, Tp53, Zfp263 [PAZAR, DoRothEA confidence D]; A6JL60 [ENCODE-proximal, ReMap, DoRothEA confidence D]; Usf2 [ReMap, DoRothEA confidence D]